MapMan bin: Protein homeostasis > ubiquitin-proteasome system > 26S proteasome > 19S regulatory particle > base subcomplex > regulatory component RPT3
Species: Solanum lycopersicum
Database: MapMan bin assignment (MapMan store resource 539)
Identifier: 19.2.5.2.1.3
Parent bin: Protein homeostasis > ubiquitin-proteasome system > 26S proteasome > 19S regulatory particle > base subcomplex

Genes assigned to this bin (2):
- LOC101268289 (26S proteasome regulatory subunit 6B homolog)
- LOC101261929 (26S proteasome regulatory subunit 6B homolog)
